# External stimuli response > drought

Organism: Tarenaya hassleriana
Source: MapMan bin assignment (PLAZA 5.0)

External stimuli response > drought > stomatal closure signalling (2):
- THA.LOC104800943
- THA.LOC104803893

Identifier: 26.5
Parent bin: External stimuli response
Child terms with annotated genes: External stimuli response > drought > stomatal closure signalling (2)
